A KEGG organism pathway
Organism: Cellulomonas sp. H30R-01 (Prokaryotes > Bacteria > Actinomycetota > Cellulomonas)
Derived from the reference map by orthology, which does not show that the pathway is active here.

[Reactions]
- Decaprenol phosphate + UDP-N-acetyl-D-glucosamine => GlcNAc-pyrophosphoryldecaprenol. UDP-N-acetyl-D-glucosamine + Decaprenol phosphate <=> UMP + GlcNAc-pyrophosphoryldecaprenol (R12075, EC 2.7.8.35). Catalysed by UDP-GlcNAc:undecaprenyl-phosphate/decaprenyl-phosphate GlcNAc-1-phosphate transferase: GXP71_01840.
- GlcNAc-pyrophosphoryldecaprenol + dTDP-L-rhamnose => Rhamnosyl-N-acetyl-glucosaminyl-decaprenyl diphosphate. dTDP-L-rhamnose + GlcNAc-pyrophosphoryldecaprenol <=> dTDP + Rhamnosyl-N-acetyl-glucosaminyl-decaprenyl diphosphate (R12077, EC 2.4.1.289). Catalysed by N-acetylglucosaminyl-diphospho-decaprenol L-rhamnosyltransferase: GXP71_00780, GXP71_09625.

Name of this pathway: Arabinogalactan biosynthesis - Mycobacterium - Cellulomonas sp. H30R-01
KEGG pathway celh00572
Class: Metabolism > Glycan biosynthesis and metabolism
